Pathway: Peptidoglycan biosynthesis - Pseudomonas cannabina pv. alisalensis
KEGG pathway pcab00550
Organism: Pseudomonas cannabina pv. alisalensis (Prokaryotes > Bacteria > other Gammaproteobacteria > Pseudomonas)
Genes are placed on KEGG's reference pathway by orthology. The organism may not use every step.
Class: Metabolism > Glycan biosynthesis and metabolism

Peptidoglycan is a macromolecule made of long aminosugar strands cross-linked by short peptides. It forms the cell wall in bacteria surrounding the cytoplasmic membrane. The glycan strands are typically comprised of repeating N-acetylglucosamine (GlcNAc) and N-acetylmuramic acid (MurNAc) disaccharides. Each MurNAc is linked to a peptide of three to five amino acid residues. Disaccharide subunits are first assembled on the cytoplasmic side of the bacterial membrane on a polyisoprenoid anchor (lipid I and II). Polymerization of disaccharide subunits by transglycosylases and cross-linking of glycan strands by transpeptidases occur on the other side of the membrane. Bacterial cell wall biosynthesis inhibitors form a major class of antibiotics.

Reactions
- UDP-N-acetyl-alpha-D-glucosamine => UDP-N-acetyl-3-(1-carboxyvinyl)-D-glucosamine. Phosphoenolpyruvate + UDP-N-acetyl-alpha-D-glucosamine <=> UDP-N-acetyl-3-(1-carboxyvinyl)-D-glucosamine + Orthophosphate (R00660, EC 2.5.1.7). Catalysed by UDP-N-acetylglucosamine 1-carboxyvinyltransferase: murA (JGS08_21640).
- UDP-N-acetyl-3-(1-carboxyvinyl)-D-glucosamine => UDP-N-acetylmuramate. UDP-N-acetylmuramate + NAD+ <=> UDP-N-acetyl-3-(1-carboxyvinyl)-D-glucosamine + NADH + H+ (R03191, EC 1.3.1.98). Catalysed by UDP-N-acetylmuramate dehydrogenase: murB (JGS08_08945).
- UDP-N-acetylmuramate => UDP-N-acetylmuramoyl-L-alanine. ATP + UDP-N-acetylmuramate + L-Alanine <=> ADP + Orthophosphate + UDP-N-acetylmuramoyl-L-alanine (R03193, EC 6.3.2.8). Catalysed by UDP-N-acetylmuramate--alanine ligase: murC (JGS08_21475).
- UDP-N-acetylmuramoyl-L-alanine => UDP-N-acetylmuramoyl-L-alanyl-D-glutamate. ATP + UDP-N-acetylmuramoyl-L-alanine + D-Glutamate <=> ADP + Orthophosphate + UDP-N-acetylmuramoyl-L-alanyl-D-glutamate (R02783, EC 6.3.2.9). Catalysed by UDP-N-acetylmuramoylalanine--D-glutamate ligase: JGS08_21490.
- UDP-N-acetylmuramoyl-L-alanyl-gamma-D-glutamyl-L-lysine + D-Alanyl-D-alanine => UDPMurNAc(oyl-L-Ala-D-gamma-Glu-L-Lys-D-Ala-D-Ala). ATP + UDP-N-acetylmuramoyl-L-alanyl-gamma-D-glutamyl-L-lysine + D-Alanyl-D-alanine <=> ADP + Orthophosphate + UDPMurNAc(oyl-L-Ala-D-gamma-Glu-L-Lys-D-Ala-D-Ala) (R04573, EC 6.3.2.10). Catalysed by UDP-N-acetylmuramoyl-tripeptide--D-alanyl-D-alanine ligase: JGS08_21500.
- UDPMurNAc(oyl-L-Ala-D-gamma-Glu-L-Lys-D-Ala-D-Ala) + di-trans,poly-cis-Undecaprenyl phosphate => MurAc(oyl-L-Ala-D-gamma-Glu-L-Lys-D-Ala-D-Ala)-diphospho-undecaprenol. UDPMurNAc(oyl-L-Ala-D-gamma-Glu-L-Lys-D-Ala-D-Ala) + di-trans,poly-cis-Undecaprenyl phosphate <=> UMP + MurAc(oyl-L-Ala-D-gamma-Glu-L-Lys-D-Ala-D-Ala)-diphospho-undecaprenol (R05629, EC 2.7.8.13). Catalysed by phospho-N-acetylmuramoyl-pentapeptide-transferase: JGS08_21495.
- MurAc(oyl-L-Ala-D-gamma-Glu-L-Lys-D-Ala-D-Ala)-diphospho-undecaprenol => Undecaprenyl-diphospho-N-acetylmuramoyl-(N-acetylglucosamine)-L-alanyl-gamma-D-glutamyl-L-lysyl-D-alanyl-D-alanine. MurAc(oyl-L-Ala-D-gamma-Glu-L-Lys-D-Ala-D-Ala)-diphospho-undecaprenol + UDP-N-acetyl-alpha-D-glucosamine <=> Undecaprenyl-diphospho-N-acetylmuramoyl-(N-acetylglucosamine)-L-alanyl-gamma-D-glutamyl-L-lysyl-D-alanyl-D-alanine + UDP (R05662, EC 2.4.1.227). Catalysed by UDP-N-acetylglucosamine--N-acetylmuramyl-(pentapeptide) pyrophosphoryl-undecaprenol N-acetylglucosamine transferase: murG (JGS08_21480).
- UDP-N-acetylmuramoyl-L-alanyl-D-glutamate => UDP-N-acetylmuramoyl-L-alanyl-gamma-D-glutamyl-meso-2,6-diaminopimelate. ATP + UDP-N-acetylmuramoyl-L-alanyl-D-glutamate + meso-2,6-Diaminoheptanedioate <=> ADP + Orthophosphate + UDP-N-acetylmuramoyl-L-alanyl-gamma-D-glutamyl-meso-2,6-diaminopimelate (R02788, EC 6.3.2.13). Catalysed by UDP-N-acetylmuramoyl-L-alanyl-D-glutamate--2,6-diaminopimelate ligase: JGS08_21505.
- UDP-N-acetylmuramoyl-L-alanyl-gamma-D-glutamyl-meso-2,6-diaminopimelate + D-Alanyl-D-alanine => UDP-N-acetylmuramoyl-L-alanyl-D-glutamyl-6-carboxy-L-lysyl-D-alanyl-D-alanine. ATP + UDP-N-acetylmuramoyl-L-alanyl-gamma-D-glutamyl-meso-2,6-diaminopimelate + D-Alanyl-D-alanine <=> ADP + Orthophosphate + UDP-N-acetylmuramoyl-L-alanyl-D-glutamyl-6-carboxy-L-lysyl-D-alanyl-D-alanine (R04617, EC 6.3.2.10). Catalysed by UDP-N-acetylmuramoyl-tripeptide--D-alanyl-D-alanine ligase: JGS08_21500.
- UDP-N-acetylmuramoyl-L-alanyl-D-glutamyl-6-carboxy-L-lysyl-D-alanyl-D-alanine + di-trans,poly-cis-Undecaprenyl phosphate => Undecaprenyl-diphospho-N-acetylmuramoyl-L-alanyl-D-glutamyl-meso-2,6-diaminopimeloyl-D-alanyl-D-alanine. UDP-N-acetylmuramoyl-L-alanyl-D-glutamyl-6-carboxy-L-lysyl-D-alanyl-D-alanine + di-trans,poly-cis-Undecaprenyl phosphate <=> UMP + Undecaprenyl-diphospho-N-acetylmuramoyl-L-alanyl-D-glutamyl-meso-2,6-diaminopimeloyl-D-alanyl-D-alanine (R05630, EC 2.7.8.13). Catalysed by phospho-N-acetylmuramoyl-pentapeptide-transferase: JGS08_21495.
- Undecaprenyl-diphospho-N-acetylmuramoyl-L-alanyl-D-glutamyl-meso-2,6-diaminopimeloyl-D-alanyl-D-alanine => Undecaprenyl-diphospho-N-acetylmuramoyl-(N-acetylglucosamine)-L-alanyl-D-glutamyl-meso-2,6-diaminopimeloyl-D-alanyl-D-alanine. Undecaprenyl-diphospho-N-acetylmuramoyl-L-alanyl-D-glutamyl-meso-2,6-diaminopimeloyl-D-alanyl-D-alanine + UDP-N-acetyl-alpha-D-glucosamine <=> Undecaprenyl-diphospho-N-acetylmuramoyl-(N-acetylglucosamine)-L-alanyl-D-glutamyl-meso-2,6-diaminopimeloyl-D-alanyl-D-alanine + UDP (R05032, EC 2.4.1.227). Catalysed by UDP-N-acetylglucosamine--N-acetylmuramyl-(pentapeptide) pyrophosphoryl-undecaprenol N-acetylglucosamine transferase: murG.
- UDP-N-acetyl-3-(1-carboxyvinyl)-D-glucosamine => UDP-N-acetylmuramate. UDP-N-acetylmuramate + NADP+ <=> UDP-N-acetyl-3-(1-carboxyvinyl)-D-glucosamine + NADPH + H+ (R03192, EC 1.3.1.98). Catalysed by UDP-N-acetylmuramate dehydrogenase: murB.
- D-Alanine <=> D-Alanyl-D-alanine. ATP + 2 D-Alanine <=> ADP + Orthophosphate + D-Alanyl-D-alanine (R01150, EC 6.3.2.4). Catalysed by D-alanine-D-alanine ligase: ddlA (JGS08_20260), JGS08_21470.
- trans,trans-Farnesyl diphosphate => di-trans,poly-cis-Undecaprenyl diphosphate. trans,trans-Farnesyl diphosphate + 8 Isopentenyl diphosphate <=> di-trans,poly-cis-Undecaprenyl diphosphate + 8 Diphosphate (R06447, EC 2.5.1.31). Catalysed by undecaprenyl diphosphate synthase: uppS (JGS08_07645).
- di-trans,poly-cis-Undecaprenyl diphosphate => di-trans,poly-cis-Undecaprenyl phosphate. di-trans,poly-cis-Undecaprenyl diphosphate + H2O <=> di-trans,poly-cis-Undecaprenyl phosphate + Orthophosphate (R05627, EC 3.6.1.27). Catalysed by undecaprenyl-diphosphatase: JGS08_11990.

Other genes on the map
- mtgA (JGS08_01145): monofunctional biosynthetic peptidoglycan transglycosylase [K03814; EC 2.4.99.28]
- JGS08_01330: penicillin-binding protein 1A [K05366; EC 2.4.99.28, 3.4.16.4]
- mrcB (JGS08_04470): penicillin-binding protein 1B [K05365; EC 2.4.99.28, 3.4.16.4]
- pbpC (JGS08_23145): peptidoglycan glycosyltransferase PbpC [K05367; EC 2.4.99.28]
- ftsW (JGS08_21485): putative lipid II flippase FtsW [K03588; EC 2.4.99.28]
- rodA (JGS08_23030): rod shape-determining protein RodA [K05837; EC 2.4.99.28]
- mrdA (JGS08_14960): penicillin-binding protein 2 [K05515; EC 3.4.16.4]
- mrdA (JGS08_23035): penicillin-binding protein 2 [K05515; EC 3.4.16.4]
- JGS08_21510: penicillin-binding protein 2 [K03587; EC 3.4.16.4]
- JGS08_23015: D-alanyl-D-alanine carboxypeptidase [K07258; EC 3.4.16.4]
- dacB (JGS08_16310): D-alanyl-D-alanine carboxypeptidase/D-alanyl-D-alanine-endopeptidase [K07259; EC 3.4.16.4, 3.4.21.-]
